Sopen02g031700 targets
Solanum pennellii, PlantRegMap

Method: promoter scan with the factor's binding motif, no further support

Genes with the motif in their promoter (479):
Sopen00g007880 Sopen00g008330 Sopen00g009910 Sopen00g012030 Sopen00g013520 Sopen01g002000 Sopen01g002590 Sopen01g003260 Sopen01g004390 Sopen01g005150 Sopen01g005190 Sopen01g006400 Sopen01g007760 Sopen01g008610 Sopen01g011990 Sopen01g012110 Sopen01g012120 Sopen01g012140 Sopen01g012990 Sopen01g013500 Sopen01g015530 Sopen01g015860 Sopen01g016310 Sopen01g017400 Sopen01g018660
Sopen01g018990 Sopen01g019990 Sopen01g022580 Sopen01g023140 Sopen01g027480 Sopen01g027660 Sopen01g028280 Sopen01g028560 Sopen01g028740 Sopen01g029530 Sopen01g030390 Sopen01g030690 Sopen01g032250 Sopen01g032930 Sopen01g033230 Sopen01g034830 Sopen01g037190 Sopen01g038450 Sopen01g038670 Sopen01g038790 Sopen01g038910 Sopen01g039380 Sopen01g041380 Sopen01g042630 Sopen01g042710
Sopen01g044080 Sopen01g045550 Sopen01g045700 Sopen01g046870 Sopen01g048140 Sopen01g049380 Sopen01g051480 Sopen01g051520 Sopen01g051560 Sopen01g051970 Sopen01g052320 Sopen01g052660 Sopen01g054070 Sopen02g003060 Sopen02g004350 Sopen02g006690 Sopen02g007810 Sopen02g012440 Sopen02g014450 Sopen02g014870 Sopen02g015120 Sopen02g015220 Sopen02g018000 Sopen02g018280 Sopen02g018500
Sopen02g019730 Sopen02g020290 Sopen02g021060 Sopen02g021670 Sopen02g021950 Sopen02g023040 Sopen02g023600 Sopen02g023760 Sopen02g025550 Sopen02g025560 Sopen02g025610 Sopen02g025970 Sopen02g026470 Sopen02g028010 Sopen02g029470 Sopen02g029940 Sopen02g030020 Sopen02g030130 Sopen02g030150 Sopen02g030160 Sopen02g031160 Sopen02g032510 Sopen02g033640 Sopen02g033710 Sopen02g033750
Sopen02g034350 Sopen02g035230 Sopen02g036020 Sopen02g036390 Sopen02g036400 Sopen02g036850 Sopen02g037140 Sopen02g037930 Sopen02g038630 Sopen03g001680 Sopen03g002830 Sopen03g003190 Sopen03g003240 Sopen03g003600 Sopen03g004190 Sopen03g004400 Sopen03g004550 Sopen03g004620 Sopen03g005260 Sopen03g005340 Sopen03g005860 Sopen03g006920 Sopen03g008280 Sopen03g008710 Sopen03g010020
Sopen03g012380 Sopen03g014420 Sopen03g015340 Sopen03g016120 Sopen03g020910 Sopen03g021450 Sopen03g021780 Sopen03g021790 Sopen03g023080 Sopen03g023330 Sopen03g024320 Sopen03g025390 Sopen03g025440 Sopen03g025560 Sopen03g027900 Sopen03g029970 Sopen03g030190 Sopen03g030200 Sopen03g030480 Sopen03g032370 Sopen03g032530 Sopen03g033240 Sopen03g034170 Sopen03g034630 Sopen03g034930
Sopen03g035730 Sopen03g035740 Sopen03g038370 Sopen03g038600 Sopen03g040420 Sopen03g040490 Sopen04g001240 Sopen04g002140 Sopen04g002460 Sopen04g003450 Sopen04g004810 Sopen04g004820 Sopen04g005720 Sopen04g005880 Sopen04g005930 Sopen04g006850 Sopen04g007000 Sopen04g007590 Sopen04g008200 Sopen04g008350 Sopen04g011300 Sopen04g013590 Sopen04g013950 Sopen04g016270 Sopen04g020160
Sopen04g022170 Sopen04g025490 Sopen04g025850 Sopen04g025860 Sopen04g026360 Sopen04g027440 Sopen04g027800 Sopen04g027810 Sopen04g027920 Sopen04g028820 Sopen04g030220 Sopen04g031100 Sopen04g031950 Sopen04g032440 Sopen04g033910 Sopen04g034140 Sopen04g036220 Sopen05g001040 Sopen05g002000 Sopen05g002150 Sopen05g002380 Sopen05g002930 Sopen05g003800 Sopen05g006960 Sopen05g007410
Sopen05g011100 Sopen05g014370 Sopen05g014750 Sopen05g015840 Sopen05g015910 Sopen05g016070 Sopen05g016980 Sopen05g016990 Sopen05g022170 Sopen05g024420 Sopen05g027310 Sopen05g029180 Sopen05g029190 Sopen05g029700 Sopen05g030570 Sopen05g030970 Sopen05g031030 Sopen05g032350 Sopen05g032680 Sopen05g032740 Sopen05g033200 Sopen05g034980 Sopen06g002310 Sopen06g002510 Sopen06g003960
Sopen06g006280 Sopen06g013990 Sopen06g014910 Sopen06g017210 Sopen06g017390 Sopen06g019490 Sopen06g019710 Sopen06g019800 Sopen06g020110 Sopen06g020170 Sopen06g020360 Sopen06g022470 Sopen06g022680 Sopen06g022850 Sopen06g023150 Sopen06g023470 Sopen06g023960 Sopen06g025010 Sopen06g025080 Sopen06g025870 Sopen06g026340 Sopen06g026540 Sopen06g027380 Sopen06g028150 Sopen06g028710
Sopen06g028880 Sopen06g029100 Sopen06g029110 Sopen06g029190 Sopen06g029240 Sopen06g030250 Sopen06g034130 Sopen06g034310 Sopen06g035850 Sopen06g035920 Sopen07g001120 Sopen07g001420 Sopen07g001900 Sopen07g002070 Sopen07g002100 Sopen07g002130 Sopen07g002340 Sopen07g002660 Sopen07g005240 Sopen07g006780 Sopen07g007010 Sopen07g007960 Sopen07g008360 Sopen07g009250 Sopen07g009340
Sopen07g010030 Sopen07g010810 Sopen07g012140 Sopen07g015780 Sopen07g016440 Sopen07g019190 Sopen07g021570 Sopen07g023050 Sopen07g023180 Sopen07g023250 Sopen07g023290 Sopen07g023860 Sopen07g024280 Sopen07g024900 Sopen07g026570 Sopen07g026930 Sopen07g027300 Sopen07g028330 Sopen07g028680 Sopen07g028980 Sopen07g029700 Sopen07g029710 Sopen07g030140 Sopen07g030800 Sopen07g031840
Sopen07g031990 Sopen07g033450 Sopen07g033690 Sopen07g033830 Sopen07g034720 Sopen08g001700 Sopen08g001950 Sopen08g002080 Sopen08g002410 Sopen08g004610 Sopen08g005180 Sopen08g006660 Sopen08g006920 Sopen08g009280 Sopen08g009470 Sopen08g009720 Sopen08g011270 Sopen08g012940 Sopen08g012950 Sopen08g013670 Sopen08g017380 Sopen08g018070 Sopen08g019280 Sopen08g019310 Sopen08g021280
Sopen08g021570 Sopen08g021700 Sopen08g021930 Sopen08g025280 Sopen08g025660 Sopen08g026430 Sopen08g027330 Sopen08g027650 Sopen08g027910 Sopen09g001930 Sopen09g002110 Sopen09g002610 Sopen09g002660 Sopen09g003180 Sopen09g003850 Sopen09g004790 Sopen09g004800 Sopen09g005400 Sopen09g006490 Sopen09g007840 Sopen09g008100 Sopen09g011690 Sopen09g011910 Sopen09g012540 Sopen09g012840
Sopen09g013140 Sopen09g015910 Sopen09g016080 Sopen09g018550 Sopen09g019290 Sopen09g019600 Sopen09g021050 Sopen09g021920 Sopen09g022340 Sopen09g022440 Sopen09g025240 Sopen09g027400 Sopen09g028480 Sopen09g029630 Sopen09g029750 Sopen09g030040 Sopen09g032440 Sopen09g032450 Sopen09g032810 Sopen09g033010 Sopen09g033270 Sopen09g035510 Sopen09g035630 Sopen09g035730 Sopen09g036480
Sopen09g036510 Sopen10g002900 Sopen10g003090 Sopen10g003520 Sopen10g003870 Sopen10g004610 Sopen10g004980 Sopen10g006030 Sopen10g008830 Sopen10g012620 Sopen10g013460 Sopen10g014180 Sopen10g015260 Sopen10g017310 Sopen10g017320 Sopen10g017340 Sopen10g017380 Sopen10g017470 Sopen10g017930 Sopen10g018900 Sopen10g018910 Sopen10g020630 Sopen10g021940 Sopen10g023960 Sopen10g024350
Sopen10g028090 Sopen10g028380 Sopen10g028500 Sopen10g028650 Sopen10g028870 Sopen10g029410 Sopen10g030560 Sopen10g032120 Sopen10g033000 Sopen10g034900 Sopen10g035320 Sopen10g035360 Sopen10g035500 Sopen10g036050 Sopen11g002060 Sopen11g002120 Sopen11g002240 Sopen11g002810 Sopen11g004180 Sopen11g005840 Sopen11g008850 Sopen11g009190 Sopen11g010150 Sopen11g010340 Sopen11g010570
Sopen11g010670 Sopen11g011040 Sopen11g011540 Sopen11g012540 Sopen11g012690 Sopen11g012920 Sopen11g013470 Sopen11g015760 Sopen11g016650 Sopen11g018670 Sopen11g019400 Sopen11g020130 Sopen11g020580 Sopen11g020600 Sopen11g021940 Sopen11g022200 Sopen11g027070 Sopen11g028650 Sopen11g028680 Sopen11g029050 Sopen11g029850 Sopen12g002220 Sopen12g003690 Sopen12g004690 Sopen12g004830
Sopen12g006400 Sopen12g006750 Sopen12g007590 Sopen12g009260 Sopen12g009600 Sopen12g012820 Sopen12g016140 Sopen12g019640 Sopen12g023420 Sopen12g023430 Sopen12g024000 Sopen12g024260 Sopen12g026840 Sopen12g027920 Sopen12g029810 Sopen12g029880 Sopen12g030100 Sopen12g030970 Sopen12g031180 Sopen12g031210 Sopen12g031560 Sopen12g031590 Sopen12g031750 Sopen12g032330 Sopen12g032460
Sopen12g032780 Sopen12g033140 Sopen12g034500 Sopen12g034510
